One subsystem of KBase model GCF_000970265.1, a genome-scale metabolic model of Methanosarcina lacustris Z-7289: 13 reactions and 15 genes.
The model file names no subsystems; reactions are grouped by the subsystem or pathway that their identifiers have in BiGG, VMH, KEGG or MetaCyc, so a group may be only a fragment of its pathway.

- NAD + Dihydrolipolprotein ⇌ NADH + H+ + Lipoylprotein in the cytosol. dihydrolipoylprotein:NAD+ oxidoreductase (EC 1.8.1.4), encoded by MSLAZ_RS10085.
- ATP + L-Aspartate ⇌ ADP + 4-Phospho-L-aspartate in the cytosol. ATP:L-aspartate 4-phosphotransferase (EC 2.7.2.4), encoded by MSLAZ_RS17095.
- NADPH + H+ + 4-Phospho-L-aspartate → NADP + Phosphate + L-Aspartate4-semialdehyde in the cytosol. L-Aspartate-4-semialdehyde:NADP+ oxidoreductase (phosphorylating) (EC 1.2.1.11), encoded by asd [MSLAZ_RS00995].
- NAD + L-Homoserine ⇌ NADH + H+ + L-Aspartate4-semialdehyde in the cytosol. L-Homoserine:NAD+ oxidoreductase (EC 1.1.1.3), encoded by MSLAZ_RS04950.
- NADP + L-Homoserine ⇌ NADPH + H+ + L-Aspartate4-semialdehyde in the cytosol. L-Homoserine:NADP+ oxidoreductase (EC 1.1.1.3), encoded by MSLAZ_RS04950.
- H2O + Glycine + 5-10-Methylenetetrahydrofolate ⇌ L-Serine + Tetrahydrofolate in the cytosol. 5,10-Methylenetetrahydrofolate:glycine hydroxymethyltransferase (EC 2.1.2.1), encoded by glyA [MSLAZ_RS03975].
- L-Serine + Indoleglycerol phosphate → H2O + L-Tryptophan + Glyceraldehyde3-phosphate in the cytosol. L-serine hydro-lyase [adding 1-C-(indol-3-yl)glycerol 3-phosphate; L-tryptophan and glyceraldehyde-3-phosphate-forming] (EC 4.2.1.20), encoded by trpB [MSLAZ_RS09515] and trpA [MSLAZ_RS09520].
- H2O + phosphoserine → Phosphate + L-Serine in the cytosol. O-phospho-L-serine phosphohydrolase (EC 3.1.3.3), encoded by MSLAZ_RS02325 and serB [MSLAZ_RS15680] and MSLAZ_RS08450 and MSLAZ_RS15685.
- NAD + 3-Phosphoglycerate ⇌ NADH + H+ + 3-Phosphonooxypyruvate in the cytosol. 3-Phospho-D-glycerate:NAD+ 2-oxidoreductase (EC 1.1.1.95), encoded by serA [MSLAZ_RS01770] and MSLAZ_RS05420.
- 2-Oxoglutarate + phosphoserine ⇌ L-Glutamate + 3-Phosphonooxypyruvate in the cytosol. 3-Phosphoserine:2-oxoglutarate aminotransferase (EC 2.6.1.52), encoded by MSLAZ_RS10305.
- H2O + Cystathionine → NH3 + L-Cysteine + 2-Oxobutyrate in the cytosol. L-cystathionine cysteine-lyase (deaminating; 2-oxobutanoate-forming) (EC 4.4.1.1), no gene assigned.
- ATP + L-Homoserine → ADP + H+ + O-Phospho-L-homoserine in the cytosol. ATP:L-homoserine O-phosphotransferase (EC 2.7.1.39), no gene assigned.
- H2O + O-Phospho-L-homoserine → Phosphate + L-Threonine in the cytosol. O-phospho-L-homoserine phosphate-lyase (adding water;L-threonine-forming) (EC 4.2.3.1, 4.2.99.2), encoded by thrC [MSLAZ_RS07315].

Subsystem: Glycine, serine and threonine metabolism